A KEGG organism pathway
Organism: Ponticoccus alexandrii (Prokaryotes > Bacteria > Alphaproteobacteria > Ponticoccus)
Genes are placed on KEGG's reference pathway by orthology. The organism may not use every step.

Reactions
* L-Asparagine => L-Aspartate. L-Asparagine + H2O <=> L-Aspartate + Ammonia (R00485, EC 3.5.1.1). Catalysed by L-asparaginase: GQA70_21610, GQA70_10070.
* 3-Cyano-L-alanine => gamma-Glutamyl-beta-cyanoalanine. 3-Cyano-L-alanine + L-Glutamate <=> gamma-Glutamyl-beta-cyanoalanine + H2O (R03970, EC 2.3.2.2). Catalysed by gamma-glutamyltranspeptidase / glutathione hydrolase: GQA70_03250, ggt (GQA70_18465).
* 3-Aminopropiononitrile => gamma-Glutamyl-beta-aminopropiononitrile. 3-Aminopropiononitrile + L-Glutamate <=> gamma-Glutamyl-beta-aminopropiononitrile + H2O (R03971, EC 2.3.2.2). Catalysed by gamma-glutamyltranspeptidase / glutathione hydrolase: GQA70_03250, ggt.
* Dhurrin => (S)-4-Hydroxymandelonitrile. Dhurrin + H2O <=> (S)-4-Hydroxymandelonitrile + beta-D-Glucose (R10035, EC 3.2.1.21). Catalysed by beta-glucosidase: GQA70_10400.
* Glycine <=> L-Serine. 5,10-Methylenetetrahydrofolate + Glycine + H2O <=> Tetrahydrofolate + L-Serine (R00945, EC 2.1.2.1). Catalysed by glycine hydroxymethyltransferase: GQA70_02395, GQA70_20975, GQA70_23255.
* Prunasin => Mandelonitrile. Prunasin + H2O <=> Mandelonitrile + D-Glucose (R02558, EC 3.2.1.21). Catalysed by beta-glucosidase: GQA70_10400.
* Amygdalin => Prunasin. Prunasin + D-Glucose <=> Amygdalin + H2O (R02985, EC 3.2.1.21). Catalysed by beta-glucosidase: GQA70_10400.
* Lotaustralin => (2R)-2-Hydroxy-2-methylbutanenitrile. Lotaustralin + H2O <=> (2R)-2-Hydroxy-2-methylbutanenitrile + beta-D-Glucose (R10039, EC 3.2.1.21). Catalysed by beta-glucosidase: GQA70_10400.
* Linamarin => Acetone cyanohydrin. Linamarin + H2O <=> Acetone cyanohydrin + beta-D-Glucose (R10040, EC 3.2.1.21). Catalysed by beta-glucosidase: GQA70_10400.

Name of this pathway: Cyanoamino acid metabolism - Ponticoccus alexandrii
KEGG pathway palx00460
Class: Metabolism > Metabolism of other amino acids
